Pathway: Glycolysis / Gluconeogenesis - Lelliottia jeotgali
KEGG pathway lef00010
Organism: Lelliottia jeotgali (Prokaryotes > Bacteria > Enterobacteria > Lelliottia)
Derived from the reference map by orthology, which does not show that the pathway is active here.
Class: Metabolism > Carbohydrate metabolism

Glycolysis is the process of converting glucose into pyruvate and generating small amounts of ATP (energy) and NADH (reducing power). It is a central pathway that produces important precursor metabolites: six-carbon compounds of glucose-6P and fructose-6P and three-carbon compounds of glycerone-P, glyceraldehyde-3P, glycerate-3P, phosphoenolpyruvate, and pyruvate. Acetyl-CoA, another important precursor metabolite, is produced by oxidative decarboxylation of pyruvate. When the enzyme genes of this pathway are examined in completely sequenced genomes, the reaction steps of three-carbon compounds from glycerone-P to pyruvate form a conserved core module, which is found in almost all organisms and which sometimes contains operon structures in bacterial genomes. Gluconeogenesis is a synthesis pathway of glucose from noncarbohydrate precursors. It is essentially a reversal of glycolysis with minor variations of alternative paths.

Glycolysis (Embden-Meyerhof pathway), glucose => pyruvate (module M00001, complete in this genome):
1) alpha-D-Glucose => alpha-D-Glucose 6-phosphate. ATP + alpha-D-Glucose <=> ADP + alpha-D-Glucose 6-phosphate (R01786, EC 2.7.1.2). Catalysed by glucokinase: LJPFL01_2966.
2) alpha-D-Glucose 6-phosphate <=> D-Fructose 6-phosphate (R13199, EC 5.3.1.9). Catalysed by glucose-6-phosphate isomerase: LJPFL01_0231; glucose-6-phosphate isomerase, archaeal: LJPFL01_0666, LJPFL01_0667.
3) D-Fructose 6-phosphate => D-Fructose 1,6-bisphosphate. ATP + D-Fructose 6-phosphate <=> ADP + D-Fructose 1,6-bisphosphate (R00756, EC 2.7.1.11). Catalysed by 6-phosphofructokinase 1: LJPFL01_4185; 6-phosphofructokinase 2: LJPFL01_1751.
4) D-Fructose 1,6-bisphosphate <=> Glycerone phosphate + D-Glyceraldehyde 3-phosphate (R01068, EC 4.1.2.13). Catalysed by fructose-bisphosphate aldolase, class II: LJPFL01_0338, LJPFL01_3414; fructose-bisphosphate aldolase, class I: LJPFL01_2766.
5) Glycerone phosphate <=> D-Glyceraldehyde 3-phosphate. D-Glyceraldehyde 3-phosphate <=> Glycerone phosphate (R01015, EC 5.3.1.1). Catalysed by triosephosphate isomerase (TIM): LJPFL01_4180.
6) D-Glyceraldehyde 3-phosphate <=> 3-Phospho-D-glyceroyl phosphate. D-Glyceraldehyde 3-phosphate + Orthophosphate + NAD+ <=> 3-Phospho-D-glyceroyl phosphate + NADH + H+ (R01061, EC 1.2.1.12). Catalysed by glyceraldehyde 3-phosphate dehydrogenase (phosphorylating): LJPFL01_1703, LJPFL01_2023, LJPFL01_2413.
7) 3-Phospho-D-glyceroyl phosphate <=> 3-Phospho-D-glycerate. ATP + 3-Phospho-D-glycerate <=> ADP + 3-Phospho-D-glyceroyl phosphate (R01512, EC 2.7.2.3). Catalysed by phosphoglycerate kinase: LJPFL01_3415.
8) 3-Phospho-D-glycerate <=> 2-Phospho-D-glycerate. 2-Phospho-D-glycerate <=> 3-Phospho-D-glycerate (R01518, EC 5.4.2.11, 5.4.2.12). Catalysed by 2,3-bisphosphoglycerate-dependent phosphoglycerate mutase: LJPFL01_1306; 2,3-bisphosphoglycerate-independent phosphoglycerate mutase: LJPFL01_0116; 2,3-bisphosphoglycerate-dependent phosphoglycerate mutase: LJPFL01_0634.
9) 2-Phospho-D-glycerate <=> Phosphoenolpyruvate. 2-Phospho-D-glycerate <=> Phosphoenolpyruvate + H2O (R00658, EC 4.2.1.11). Catalysed by enolase 1/2/3: LJPFL01_3293.
10) Phosphoenolpyruvate => Pyruvate. ATP + Pyruvate <=> ADP + Phosphoenolpyruvate (R00200, EC 2.7.1.40). Catalysed by pyruvate kinase: LJPFL01_1804, LJPFL01_2489.

Gluconeogenesis, oxaloacetate => fructose-6P (module M00003, complete in this genome):
1) Oxaloacetate => Phosphoenolpyruvate. ATP + Oxaloacetate <=> ADP + Phosphoenolpyruvate + CO2 (R00341, EC 4.1.1.49). Catalysed by phosphoenolpyruvate carboxykinase (ATP): LJPFL01_3921.
2) Phosphoenolpyruvate <=> 2-Phospho-D-glycerate. Reaction R00658 (LJPFL01_3293), as in step 9 of module M00001.
3) 2-Phospho-D-glycerate <=> 3-Phospho-D-glycerate. Reaction R01518 (LJPFL01_1306, LJPFL01_0116, LJPFL01_0634), as in step 8 of module M00001.
4) 3-Phospho-D-glycerate <=> 3-Phospho-D-glyceroyl phosphate. Reaction R01512 (LJPFL01_3415), as in step 7 of module M00001.
5) 3-Phospho-D-glyceroyl phosphate <=> D-Glyceraldehyde 3-phosphate. Reaction R01061 (LJPFL01_1703, LJPFL01_2023, LJPFL01_2413), as in step 6 of module M00001.
6) D-Glyceraldehyde 3-phosphate <=> Glycerone phosphate. Reaction R01015 (LJPFL01_4180), as in step 5 of module M00001.
7) Glycerone phosphate + D-Glyceraldehyde 3-phosphate <=> D-Fructose 1,6-bisphosphate. Reaction R01068 (LJPFL01_0338, LJPFL01_3414, LJPFL01_2766), as in step 4 of module M00001.
8) D-Fructose 1,6-bisphosphate => D-Fructose 6-phosphate. D-Fructose 1,6-bisphosphate + H2O <=> D-Fructose 6-phosphate + Orthophosphate (R00762, EC 3.1.3.11). Catalysed by fructose-1,6-bisphosphatase II: LJPFL01_4176; fructose-1,6-bisphosphatase I: LJPFL01_0468.

Pyruvate oxidation, pyruvate => acetyl-CoA (module M00307, complete in this genome):
1) Pyruvate + Thiamin diphosphate => 2-(alpha-Hydroxyethyl)thiamine diphosphate. Pyruvate + Thiamin diphosphate <=> 2-(alpha-Hydroxyethyl)thiamine diphosphate + CO2 (R00014, EC 1.2.4.1). Catalysed by pyruvate dehydrogenase E1 component: LJPFL01_0750.
2) 2-(alpha-Hydroxyethyl)thiamine diphosphate + Enzyme N6-(lipoyl)lysine <=> [Dihydrolipoyllysine-residue acetyltransferase] S-acetyldihydrolipoyllysine + Thiamin diphosphate (R03270, EC 1.2.4.1). Catalysed by pyruvate dehydrogenase E1 component: LJPFL01_0750.
3) [Dihydrolipoyllysine-residue acetyltransferase] S-acetyldihydrolipoyllysine <=> Acetyl-CoA + Enzyme N6-(dihydrolipoyl)lysine. Acetyl-CoA + Enzyme N6-(dihydrolipoyl)lysine <=> CoA + [Dihydrolipoyllysine-residue acetyltransferase] S-acetyldihydrolipoyllysine (R02569, EC 2.3.1.12). Catalysed by pyruvate dehydrogenase E2 component (dihydrolipoyllysine-residue acetyltransferase): LJPFL01_0751.
- Alternative to steps 1-3: Pyruvate => Acetyl-CoA. Pyruvate + CoA + NAD+ <=> Acetyl-CoA + CO2 + NADH + H+ (R00209, EC 1.2.1.104). Catalysed by pyruvate dehydrogenase E1 component: LJPFL01_0750; dihydrolipoyl dehydrogenase: LJPFL01_0752; pyruvate dehydrogenase E2 component (dihydrolipoyllysine-residue acetyltransferase): LJPFL01_0751. Alternatively: 2 Reduced ferredoxin + Acetyl-CoA + CO2 + 2 H+ <=> 2 Oxidized ferredoxin + Pyruvate + CoA (R01196, EC 1.2.7.1). Catalysed by pyruvate-ferredoxin/flavodoxin oxidoreductase: LJPFL01_2261. Alternatively: Pyruvate + CoA + Oxidized flavodoxin <=> Acetyl-CoA + CO2 + Reduced flavodoxin (R10866, EC 1.2.8.1). Catalysed by pyruvate-ferredoxin/flavodoxin oxidoreductase: LJPFL01_2261.
4) Enzyme N6-(dihydrolipoyl)lysine <=> Enzyme N6-(lipoyl)lysine. Enzyme N6-(dihydrolipoyl)lysine + NAD+ <=> Enzyme N6-(lipoyl)lysine + NADH + H+ (R07618, EC 1.8.1.4). Catalysed by dihydrolipoyl dehydrogenase: LJPFL01_0752.

Further reactions:
- alpha-D-Glucose <=> beta-D-Glucose (R01602, EC 5.1.3.3). Catalysed by aldose 1-epimerase: LJPFL01_1307, LJPFL01_3081.
- beta-D-Glucose => beta-D-Glucose 6-phosphate. ATP + beta-D-Glucose <=> ADP + beta-D-Glucose 6-phosphate (R01600, EC 2.7.1.2). Catalysed by glucokinase: LJPFL01_2966.
- alpha-D-Glucose 6-phosphate <=> beta-D-Glucose 6-phosphate (R02739, EC 5.1.3.15, 5.3.1.9). Catalysed by glucose-6-phosphate 1-epimerase: LJPFL01_1702; glucose-6-phosphate isomerase: LJPFL01_0231; glucose-6-phosphate isomerase, archaeal: LJPFL01_0666, LJPFL01_0667.
- alpha-D-Glucose 6-phosphate <=> beta-D-Fructose 6-phosphate (R02740, EC 5.3.1.9). Catalysed by glucose-6-phosphate isomerase: LJPFL01_0231; glucose-6-phosphate isomerase, archaeal: LJPFL01_0666, LJPFL01_0667.
- Pyruvate <=> Phosphoenolpyruvate. ATP + Pyruvate + H2O <=> AMP + Phosphoenolpyruvate + Orthophosphate (R00199, EC 2.7.9.2). Catalysed by pyruvate, water dikinase: LJPFL01_1775.
- Acetate => Acetyl-CoA. ATP + Acetate + CoA <=> AMP + Diphosphate + Acetyl-CoA (R00235, EC 6.2.1.1). Catalysed by acetyl-CoA synthetase: LJPFL01_0330.
- Acetaldehyde <=> Acetate. Acetaldehyde + NAD+ + H2O <=> Acetate + NADH + H+ (R00710, EC 1.2.1.3). Catalysed by aldehyde dehydrogenase (NAD+): LJPFL01_0571.
- Acetaldehyde <=> Acetate. Acetaldehyde + NADP+ + H2O <=> Acetate + NADPH + H+ (R00711, EC 1.2.1.-). Catalysed by aldehyde dehydrogenase: LJPFL01_0136.
- Ethanol <=> Acetaldehyde. Ethanol + NADP+ <=> Acetaldehyde + NADPH + H+ (R00746, EC 1.1.1.2). Catalysed by alcohol/geraniol dehydrogenase (NADP+): LJPFL01_3756.
- Ethanol <=> Acetaldehyde. Ethanol + NAD+ <=> Acetaldehyde + NADH + H+ (R00754, EC 1.1.1.1). Catalysed by S-(hydroxymethyl)glutathione dehydrogenase / alcohol dehydrogenase: LJPFL01_2029; acetaldehyde dehydrogenase / alcohol dehydrogenase: LJPFL01_2346; alcohol dehydrogenase, propanol-preferring: LJPFL01_2119; alcohol dehydrogenase: LJPFL01_4202.
- D-Glucose 1-phosphate => alpha-D-Glucose. D-Glucose 1-phosphate + H2O <=> alpha-D-Glucose + Orthophosphate (R00947, EC 3.1.3.10). Catalysed by glucose-1-phosphatase: LJPFL01_1546; glucose-1-phosphatase: LJPFL01_4227.
- D-Glucose 1-phosphate <=> alpha-D-Glucose 6-phosphate (R00959, EC 5.4.2.2). Catalysed by phosphoglucomutase: LJPFL01_1257.
- D-Glucose => alpha-D-Glucose 6-phosphate. Protein N(pi)-phospho-L-histidine + D-Glucose <=> Protein histidine + alpha-D-Glucose 6-phosphate (R02738, EC 2.7.1.199). Catalysed by sugar PTS system EIIA component: LJPFL01_2987; glucose PTS system EIICB or EIICBA component: LJPFL01_1637; maltose/glucose PTS system EIICB component: LJPFL01_1887, LJPFL01_3061, LJPFL01_3291; glucose PTS system EIICBA or EIICB component: LJPFL01_1070.
- Salicin => Salicin 6-phosphate. Protein N(pi)-phospho-L-histidine + Salicin <=> Protein histidine + Salicin 6-phosphate (R04394, EC 2.7.1.-). Catalysed by beta-glucoside (arbutin/salicin/cellobiose) PTS system EIICB component: LJPFL01_3237; sugar PTS system EIIA component: LJPFL01_2987.
- Salicin 6-phosphate => beta-D-Glucose 6-phosphate. Salicin 6-phosphate + H2O <=> Salicyl alcohol + beta-D-Glucose 6-phosphate (R05134, EC 3.2.1.86). Catalysed by 6-phospho-beta-glucosidase: LJPFL01_0971, LJPFL01_1739; 6-phospho-beta-glucosidase: LJPFL01_0042, LJPFL01_1372, LJPFL01_3039, LJPFL01_3238, LJPFL01_3346, LJPFL01_3396, LJPFL01_4081.
- Arbutin => Arbutin 6-phosphate. Protein N(pi)-phospho-L-histidine + Arbutin <=> Protein histidine + Arbutin 6-phosphate (R05132, EC 2.7.1.-). Catalysed by beta-glucoside (arbutin/salicin/cellobiose) PTS system EIICB component: LJPFL01_3237; sugar PTS system EIIA component: LJPFL01_2987.
- Arbutin 6-phosphate => beta-D-Glucose 6-phosphate. Arbutin 6-phosphate + H2O <=> Hydroquinone + beta-D-Glucose 6-phosphate (R05133, EC 3.2.1.86). Catalysed by 6-phospho-beta-glucosidase: LJPFL01_0971, LJPFL01_1739; 6-phospho-beta-glucosidase: LJPFL01_0042, LJPFL01_1372, LJPFL01_3039, LJPFL01_3238, LJPFL01_3346, LJPFL01_3396, LJPFL01_4081.

Compounds on the reference map, across all species:
Pyruvate; Acetyl-CoA; D-Glucose; Acetate; Oxaloacetate; Thiamin diphosphate; Phosphoenolpyruvate; Acetaldehyde; D-Fructose 6-phosphate; D-Glucose 1-phosphate; Glycerone phosphate; D-Glyceraldehyde 3-phosphate; (S)-Lactate; 3-Phospho-D-glycerate; beta-D-Glucose; 3-Phospho-D-glyceroyl phosphate; alpha-D-Glucose; D-Fructose 1,6-bisphosphate; Ethanol; 2-Phospho-D-glycerate; alpha-D-Glucose 6-phosphate; 2,3-Bisphospho-D-glycerate; beta-D-Glucose 6-phosphate; Salicin; 2-(alpha-Hydroxyethyl)thiamine diphosphate; Arbutin; Arbutin 6-phosphate; Salicin 6-phosphate; Enzyme N6-(lipoyl)lysine; Enzyme N6-(dihydrolipoyl)lysine; [Dihydrolipoyllysine-residue acetyltransferase] S-acetyldihydrolipoyllysine

Modules complete in this genome:
- Glycolysis, core module involving three-carbon compounds (M00002)
- Gluconeogenesis, oxaloacetate => fructose-6P (M00003)
- Glycolysis (Embden-Meyerhof pathway), glucose => pyruvate (M00001)
- Pyruvate oxidation, pyruvate => acetyl-CoA (M00307)

Related pathways:
- Citrate cycle (TCA cycle); Pentose phosphate pathway; Starch and sucrose metabolism; Pyruvate metabolism; Propanoate metabolism; Carbon fixation by Calvin cycle
